(S)-allantoin degradation in Falsochrobactrum shanghaiense

Class: Nitrogen metabolism. Proteins placed by automatic annotation (unreviewed entries).

Member: ureidoglycolate lyase (EC 4.3.2.3). Genes: allA (DKP76_00360, A0A316JX46)
  (S)-ureidoglycolate = urea + glyoxylate [RHEA:11304]
